Dopamine biosynthesis in Spizaetus tyrannus

Class: Catecholamine biosynthesis. Proteins placed by automatic annotation (unreviewed entries).

Other members. Genes: Th_0 (SPITYR_R06923, A0A7L0BW44)
